Menaquinone biosynthesis in Halotia branconii CENA392

Genome GCF_029953635.1 (Cyanobacteriota); 9 of 12 orthologous groups present.

- MenF, Isochorismate synthase (COG1169; EC 5.4.4.2): QI031_RS18055 (WP_281481040.1, 471 aa)
- MenD, 2-succinyl-5-enolpyruvyl-6-hydroxy-3-cyclohexene-1-carboxylate synthase (COG1165; EC 2.2.1.9): QI031_RS17445 (WP_281480923.1, 591 aa)
- MenH, 2-succinyl-6-hydroxy-2,4-cyclohexadiene-1-carboxylate synthase (COG0596; EC 4.2.99.20): QI031_RS00355 (WP_281483268.1, 309 aa), QI031_RS01040 (WP_281483389.1, 280 aa), QI031_RS01135 (WP_281483407.1, 297 aa), QI031_RS02765 (WP_281483701.1, 295 aa), QI031_RS03885 (WP_281483905.1, 306 aa), QI031_RS04905 (WP_281484089.1, 332 aa), QI031_RS04930 (WP_281484093.1, 292 aa), QI031_RS05300 (WP_281484163.1, 274 aa), QI031_RS08455 (WP_281484744.1, 297 aa), QI031_RS08705 (WP_281484790.1, 298 aa), QI031_RS10195 (WP_281485060.1, 310 aa), QI031_RS10650 (WP_281485138.1, 273 aa), QI031_RS10950 (WP_281485191.1, 321 aa), QI031_RS11380 (WP_281485268.1, 302 aa), QI031_RS15150 (WP_281480511.1, 305 aa), QI031_RS15270 (WP_281480531.1, 279 aa), QI031_RS16405 (WP_281480733.1, 311 aa), QI031_RS16930 (WP_281480833.1, 311 aa), QI031_RS17325 (WP_281480902.1, 279 aa), QI031_RS18825 (WP_281481185.1, 271 aa), QI031_RS20620 (WP_281481522.1, 271 aa), QI031_RS20880 (WP_281481556.1, 271 aa), QI031_RS23270 (WP_281481980.1, 298 aa), QI031_RS23525 (WP_281482025.1, 283 aa), QI031_RS24190 (WP_281482145.1, 298 aa), QI031_RS25120 (WP_281482318.1, 268 aa), QI031_RS27815 (WP_281482796.1, 287 aa), QI031_RS29445 (WP_281483082.1, 271 aa), QI031_RS29625 (WP_281483115.1, 241 aa)
- MenE/FadK, O-succinylbenzoic acid-CoA ligase (COG0318; EC 6.2.1.26): QI031_RS01360 (WP_281483447.1, 506 aa), QI031_RS01425 (WP_281483460.1, 3128 aa), QI031_RS18040 (WP_281481036.1, 459 aa), QI031_RS22810 (WP_281481896.1, 1648 aa), QI031_RS25695 (WP_281482416.1, 522 aa), QI031_RS25705 (WP_281482418.1, 1402 aa), QI031_RS30695 (WP_281486368.1, 525 aa)
- MenB, 1,4-dihydroxy-2-naphthoyl-CoA synthase (COG0447; EC 4.1.3.36): QI031_RS22445 (WP_281481832.1, 277 aa)
- FadM, 1,4-dihydroxy-2-naphthoyl-CoA hydrolase (COG0824; EC 3.1.2.28): QI031_RS06040 (WP_281484297.1, 142 aa), QI031_RS18035 (WP_281481035.1, 148 aa), QI031_RS24435 (WP_281482192.1, 163 aa)
- MenA, 1,4-dihydroxy-2-naphthoate polyprenyltransferase (COG1575; EC 2.5.1.74): QI031_RS18050 (WP_281481039.1, 298 aa)
- Add, 6-amino-6-deoxyfutalosine deaminase (COG1816; EC 3.5.4.40): QI031_RS05270 (WP_281484157.1, 346 aa)
- MtnN, Futalosine hydrolase (COG0775; EC 3.2.2.26): QI031_RS14390 (WP_281485796.1, 230 aa)
Not found in this genome: MenC (COG1441), MqnA (COG1427), MqnD (COG2107)
